Gut microbiome atlas model msp_0365: Porphyrin and chlorophyll metabolism
Organism: unclassified Lachnospiraceae (metagenomic species pangenome msp_0365)
40 reactions.
The model file names no subsystems; reactions are grouped by the subsystem or pathway that their identifiers have in BiGG, VMH, KEGG or MetaCyc, so a group may be only a fragment of its pathway.

1. 5-Aminolevulinate hydro-lyase(adding 5-aminolevulinate and (rxn00029), EC 4.2.1.24
   2 5-Aminolevulinate => 2 H2O + H+ + Porphobilinogen  (cytosol)

2. Porphobilinogen ammonia-lyase (polymerizing) (rxn00060), EC 2.5.1.61, 4.3.1.8
   H2O + 4 Porphobilinogen => 4 NH3 + Hydroxymethylbilane  (cytosol)

3. Hydroxymethylbilane hydro-lyase(cyclizing) (rxn02264), EC 4.2.1.75
   Hydroxymethylbilane <=> H2O + UroporphyrinogenIII  (cytosol)

4. S-Adenosyl-L-methionine:uroporphyrin-III C-methyltransferase (rxn02287), EC 2.1.1.107
   2 S-Adenosyl-L-methionine + UroporphyrinogenIII <=> 2 S-Adenosyl-homocysteine + 2 H+ + Precorrin 2  (cytosol)

5. S-Adenosyl-L-methionine:precorrin-4 C20-methyltransferase (rxn02775), EC 2.1.1.130
   S-Adenosyl-L-methionine + H+ + Precorrin 2 <=> S-Adenosyl-homocysteine + Precorrin 3A  (cytosol)

6. S-Adenosyl-L-methionine:1-precorrin-6Y C5,15-methyltransferase (rxn03491), EC 2.1.1.132
   2 S-Adenosyl-L-methionine + Precorrin 6B <=> CO2 + 2 S-Adenosyl-homocysteine + 2 H+ + Precorrin 8  (cytosol)

7. S-Adenosyl-L-methionine:precorrin-3B C17-methyltransferase (rxn03513), EC 2.1.1.131
   S-Adenosyl-L-methionine + Precorrin 3B <=> S-Adenosyl-homocysteine + 2 H+ + Precorrin 4  (cytosol)

8. S-adenosyl-L-methionine:precorrin-4 C11 methyltransferase (rxn03514), EC 2.1.1.133
   S-Adenosyl-L-methionine + Precorrin 4 <=> S-Adenosyl-homocysteine + H+ + Precorrin 5  (cytosol)

9. precorrin-3B C17-methyltransferase (rxn04047), EC 2.1.1.131
   S-Adenosyl-L-methionine + Cobalt-precorrin 3 <=> S-Adenosyl-homocysteine + H+ + Cobalt-precorrin 4  (cytosol)

10. cobalt-precorrin-4 methyltransferase (rxn04048), EC 2.1.1.133
   S-Adenosyl-L-methionine + Cobalt-precorrin 4 <=> S-Adenosyl-homocysteine + Cobalt-precorrin 5  (cytosol)

11. S-adenosyl-L-methionine:cobalt-factor-II C20-methyltransferase (rxn14270), EC 2.1.1.151
   S-Adenosyl-L-methionine + Cobalt-precorrin 2 <=> S-Adenosyl-homocysteine + Cobalt-factor III  (cytosol)

12. Precorrin 8X 11,12-methylmutase (rxn03512), EC 5.4.1.2
   H+ + Precorrin 8 <=> Hydrogenobyrinate  (cytosol)

13. rxn06887, EC 6.3.5.9
   2 H2O + 2 ATP + 2 L-Glutamine + Hydrogenobyrinate <=> 2 ADP + 2 Phosphate + 2 L-Glutamate + 2 H+ + Hydrogenobyrinate diamide  (cytosol)

14. adenosylcobyric acid synthase (glutamine-hydrolysing) (rxn03540), EC 6.3.5.10
   4 H2O + 4 ATP + 4 L-Glutamine + Adenosyl cobyrinate diamide <=> 4 ADP + 4 Phosphate + 4 L-Glutamate + 4 H+ + Adenosylcobyric acid  (cytosol)

15. L-Glutamate:tRNA(Glu) ligase (AMP-forming) (rxn06937), EC 6.1.1.17, 6.1.1.24
   ATP + L-Glutamate + H+ + tRNA-Glu => PPi + AMP + L-Glutamyl-tRNA-Glu  (cytosol)

16. L-glutamate-semialdehyde: NADP+ (rxn06591), EC 1.2.1.70
   NADPH + H+ + L-Glutamyl-tRNA-Glu <=> NADP + L-Glutamate1-semialdehyde + tRNA-Glu  (cytosol)

17. (S)-4-Amino-5-oxopentanoate 4,5-aminomutase (rxn01629), EC 5.4.3.8
   5-Aminolevulinate <=> L-Glutamate1-semialdehyde  (cytosol)

18. rxn06979, EC 6.3.1.-
   2 H2O + 2 ATP + 2 L-Glutamine + Cobyrinate <=> 2 ADP + 2 Phosphate + 2 L-Glutamate + 2 H+ + Cob(II)yrinate diamide  (cytosol)

19. adenosylcobyric acid:(R)-1-aminopropan-2-yl phosphate ligase (rxn04384), EC 6.3.1.10
   ATP + (R)-1-Aminopropan-2-yl phosphate + Adenosylcobyric acid <=> ADP + Phosphate + 2 H+ + Adenosyl cobinamide phosphate  (cytosol)

20. Adenosyl cobinamide kinase (rxn03536), EC 2.7.1.156
   ADP + H+ + Adenosyl cobinamide phosphate => ATP + Adenosyl cobinamide  (cytosol)

21. ATP:cobinamide Cobeta-adenosyltransferase (rxn05029), EC 2.5.1.17
   Triphosphate + Adenosyl cobinamide => ATP + Cobinamide  (cytosol)

22. adenosylcobyric acid:(R)-1-aminopropan-2-ol ligase (ADP-forming) (rxn05054), EC 6.3.1.10
   ADP + Phosphate + H+ + Adenosyl cobinamide => ATP + 1-Aminopropan-2-ol + Adenosylcobyric acid  (cytosol)

23. Adenosyl cobinamide phosphate guanyltransferase (rxn03537), EC 2.7.7.62
   GTP + H+ + Adenosyl cobinamide phosphate <=> PPi + Adenosylcobinamide-GDP  (cytosol)

24. Adenosylcobalamin 5'-phosphate synthase (rxn03538), EC 2.7.8.26
   alpha-Ribazole + Adenosylcobinamide-GDP <=> GMP + Calomide  (cytosol)

25. cob(I)alamin adenosyltransferase (rxn08194), EC 2.5.1.17
   ATP + Cbl <=> Calomide + Triphosphate  (cytosol)

26. ATP:cob(I)yrinic acid-a,c-diamide Cobeta-adenosyltransferase (rxn03535), EC 2.5.1.17
   Triphosphate + Adenosyl cobyrinate diamide => ATP + Cob(I)yrinate diamide  (cytosol)

27. rxn04413, EC 2.7.1.156
   GDP + H+ + Adenosyl cobinamide phosphate => GTP + Adenosyl cobinamide  (cytosol)

28. S-Adenosyl-L-methionine:uroporphyrin-III C-methyltransferase (rxn02056), EC 4.99.1.4
   2 H+ + Siroheme => Sirohydrochlorin + Fe2+  (cytosol)

29. S-Adenosyl-L-methionine:uroporphyrin-III C-methyltransferase (rxn02774), EC 1.3.1.76, 2.1.1.107
   NADH + H+ + Sirohydrochlorin => NAD + Precorrin 2  (cytosol)

30. Fe(II):oxygen oxidoreductase (rxn00056), EC 1.16.3.1
   O2 + 4 H+ + 4 Fe2+ => 2 H2O + 4 fe3  (cytosol)

31. Protoporphyrin ferro-lyase (rxn00224), EC 4.99.1.1
   Protoporphyrin + Fe2+ => Heme + 2 H+  (cytosol)

32. Nicotinate-nucleotide:dimethylbenzimidazole (rxn02897), EC 2.4.2.21
   Nicotinate ribonucleotide + Dimethylbenzimidazole <=> H+ + Niacin + alpha-Ribazole 5'-phosphate  (cytosol)

33. alpha-ribazole 5-phosphate phosphatase (rxn03150), EC 3.1.3.73
   H2O + alpha-Ribazole 5'-phosphate => Phosphate + H+ + alpha-Ribazole  (cytosol)

34. precorrin-6Y:NADP+ oxidoreductase (rxn03492), EC 1.3.1.54
   NADP + Precorrin 6B <=> NADPH + H+ + Precorrin 6A  (cytosol)

35. sirohydrochlorin cobalt-lyase (rxn04045), EC 4.99.1.3
   Cobalt-precorrin 2 => 2 H+ + Co2+ + Sirohydrochlorin  (cytosol)

36. precorrin-6A reductase (rxn04050), EC 1.3.1.54
   NADPH + H+ + Cobalt-precorrin 6 <=> NADP + Cobalt-precorrin 6B  (cytosol)

37. precorrin-8X methylmutase (rxn04052), EC 5.4.1.2
   Cobalt-precorrin 8 <=> Cobyrinate  (cytosol)

38. L-threonine-O-3-phosphate carboxy-lyase (rxn04385), EC 4.1.1.81
   H+ + L-Threonine phosphate => CO2 + (R)-1-Aminopropan-2-yl phosphate  (cytosol)

39. coproporphyrinogen-III:S-adenosyl-L-methionine (rxn04704), EC 1.3.99.22
   2 S-Adenosyl-L-methionine + CoproporphyrinogenIII <=> 2 CO2 + 2 L-Methionine + ProtoporphyrinogenIX + 2 5'-Deoxyadenosine  (cytosol)

40. rxn07586, EC 3.7.1.12
   H+ + Acetaldehyde + Cobalt-precorrin 5B => H2O + Cobalt-precorrin 5  (cytosol)